Organism: Avibacterium avium. Proteins placed by automatic annotation (unreviewed entries).

Sub-pathway: AMP from IMP
Step 1 of 2: adenylosuccinate synthase (EC 6.3.4.4). Genes: purA (NCTC11297_01966, A0A379AT73)
  IMP + L-aspartate + GTP = N(6)-(1,2-dicarboxyethyl)-AMP + GDP + phosphate + 2 H(+) [RHEA:15753]
Step 2 of 2: adenylosuccinate lyase (EC 4.3.2.2). Genes: purB (NCTC11297_00085, A0A379AN24)
  N(6)-(1,2-dicarboxyethyl)-AMP = fumarate + AMP [RHEA:16853]
  (2S)-2-[5-amino-1-(5-phospho-beta-D-ribosyl)imidazole-4-carboxamido]succinate = 5-amino-1-(5-phospho-beta-D-ribosyl)imidazole-4-carboxamide + fumarate [RHEA:23920]

Pathway: AMP biosynthesis via de novo pathway (purine metabolism) in Avibacterium avium.
